Organism: Ramlibacter agri. Proteins placed by automatic annotation (unreviewed entries).

Sub-pathway: D-ribose 5-phosphate from D-ribulose 5-phosphate (non-oxidative stage)
Step 1 of 1: ribose-5-phosphate isomerase (EC 5.3.1.6). Genes: rpiA (HHL11_30200, A0A848HF21)
  aldehydo-D-ribose 5-phosphate = D-ribulose 5-phosphate [RHEA:14657]

Sub-pathway: D-glyceraldehyde 3-phosphate and beta-D-fructose 6-phosphate from D-ribose 5-phosphate and D-xylulose 5-phosphate (non-oxidative stage)
Step 2 of 3: transaldolase (EC 2.2.1.2). Genes: tal (HHL11_31935, A0A848HG14)
  D-sedoheptulose 7-phosphate + D-glyceraldehyde 3-phosphate = D-erythrose 4-phosphate + beta-D-fructose 6-phosphate [RHEA:17053]

Sub-pathway: D-ribulose 5-phosphate from D-glucose 6-phosphate (oxidative stage)
Step 1 of 3: glucose-6-phosphate dehydrogenase (NADP(+)) (EC 1.1.1.49); glucose-6-phosphate dehydrogenase [NAD(P)(+)] (EC 1.1.1.363). Genes: zwf (HHL11_31930, A0A848HG34)
  D-glucose 6-phosphate + NADP(+) = 6-phospho-D-glucono-1,5-lactone + NADPH + H(+) [RHEA:15841]
Step 3 of 3: phosphogluconate dehydrogenase (NADP(+)-dependent, decarboxylating) (EC 1.1.1.44). Genes: gndA (HHL11_11420, A0A848H1C2)
  6-phospho-D-gluconate + NADP(+) = D-ribulose 5-phosphate + CO2 + NADPH [RHEA:10116]

Pathway: pentose phosphate pathway (carbohydrate degradation) in Ramlibacter agri.
